Glycine cleavage in Ignicoccus hospitalis KIN4I

Genome GCF_000017945.1 (Crenarchaeota); 1 of 5 orthologous groups present.

- Lpd, Dihydrolipoyl dehydrogenase (COG1249; EC 1.8.1.4): IGNI_RS03485 (WP_148202231.1, 444 aa)
  N(6)-[(R)-dihydrolipoyl]-L-lysyl-[protein] + NAD(+) = N(6)-[(R)-lipoyl]-L-lysyl-[protein] + NADH + H(+)
Not found in this genome: GcvP1 (COG0403), GcvP2 (COG1003), GcvT (COG0404), GcvH (COG0509)
